A KEGG organism pathway
Organism: Aciduliprofundum boonei (Prokaryotes > Archaea > Thermoplasmatota > Aciduliprofundum)
Projected from a reference pathway through KEGG orthologs, so not all of it need apply to this organism.

Reactions
- 1D-myo-Inositol 3-phosphate => myo-Inositol. 1D-myo-Inositol 3-phosphate + H2O <=> myo-Inositol + Orthophosphate (R01187, EC 3.1.3.25). Catalysed by myo-inositol-1(or 4)-monophosphatase: Aboo_0079.
- Inositol 1-phosphate => myo-Inositol. Inositol 1-phosphate + H2O <=> myo-Inositol + Orthophosphate (R01185, EC 3.1.3.25). Catalysed by myo-inositol-1(or 4)-monophosphatase: Aboo_0079.
- Glycerone phosphate => D-Glyceraldehyde 3-phosphate. D-Glyceraldehyde 3-phosphate <=> Glycerone phosphate (R01015, EC 5.3.1.1). Catalysed by triosephosphate isomerase (TIM): Aboo_0509.
- myo-Inositol 4-phosphate => myo-Inositol. myo-Inositol 4-phosphate + H2O <=> myo-Inositol + Orthophosphate (R01186, EC 3.1.3.25). Catalysed by myo-inositol-1(or 4)-monophosphatase: Aboo_0079.

The pathway described above: Inositol phosphate metabolism - Aciduliprofundum boonei
KEGG pathway abi00562
Class: Metabolism > Carbohydrate metabolism
